Protein processing in endoplasmic reticulum - Pyrobaculum oguniense
KEGG pathway pog04141
Organism: Pyrobaculum oguniense (Prokaryotes > Archaea > Thermoproteota > Pyrobaculum)
Derived from the reference map by orthology, which does not show that the pathway is active here.
Class: Genetic Information Processing > Folding, sorting and degradation

[Genes]
- Pogu_0350: putative membrane protein, required for N-linked glycosylation [K07151; EC 2.4.99.18]
- Pogu_0479: AAA family ATPase, CDC48 subfamily [K13525]
- Pogu_2520: AAA family ATPase, CDC48 subfamily [K13525]
- Pogu_0312: Molecular chaperone (small heat shock protein) [K13993]
- Pogu_0480: Molecular chaperone (small heat shock protein) [K13993]
- Pogu_0348: Translation initiation factor 2, alpha subunit (eIF-2alpha) [K03237]
